Regulon: 901513 targets
Species: Arabidopsis lyrata
Database: PlantRegMap
Method: promoter motif matches that lie in conserved elements or pass the FunTFBS conservation filter

Targets with a functional binding site (FunTFBS) (2):
493918, 488123

Targets with a motif in a conserved element (12):
493279, 492460, 898048, 483730, 932754, 485501, 908840, 928595, 940489, 921896, 935163, 481620
